Lipoprotein biosynthesis (N-acyl transfer) in Candidatus Photodesmus katoptron Akat1

Class: Protein modification. Proteins placed by automatic annotation (unreviewed entries).

Member: apolipoprotein N-acyltransferase (EC 2.3.1.269). Genes: lnt (O1U_0684, S3DJR4)
  N-terminal S-1,2-diacyl-sn-glyceryl-L-cysteinyl-[lipoprotein] + a glycerophospholipid = N-acyl-S-1,2-diacyl-sn-glyceryl-L-cysteinyl-[lipoprotein] + a 2-acyl-sn-glycero-3-phospholipid + H(+) [RHEA:48228]
